Organism: Methyloceanibacter caenitepidi Gela4, genome GCF_000828475.1 (Alphaproteobacteria); 9 of 11 orthologous groups of one pathway present.

- IlvB, Acetolactate synthase large subunit (COG0028; EC 2.2.1.6): GL4_RS07770 (WP_045366401.1, 594 aa)
  2 pyruvate + H(+) = (2S)-2-acetolactate + CO2
- IlvH, Acetolactate synthase small subunit (COG0440; EC 2.2.1.6): GL4_RS07775 (WP_045366404.1, 180 aa)
  2 pyruvate + H(+) = (2S)-2-acetolactate + CO2
- IlvC, Ketol-acid reductoisomerase (COG0059; EC 1.1.1.86): GL4_RS07785 (WP_045366407.1, 339 aa)
  (1) (2R)-2,3-dihydroxy-3-methylbutanoate + NADP(+) = (2S)-2-acetolactate + NADPH + H(+). (2) (2R,3R)-2,3-dihydroxy-3-methylpentanoate + NADP(+) = (S)-2-ethyl-2-hydroxy-3-oxobutanoate + NADPH + H(+)
- IlvD, Dihydroxyacid dehydratase (COG0129; EC 4.2.1.9): GL4_RS08785 (WP_045366739.1, 574 aa)
  (2R)-2,3-dihydroxy-3-methylbutanoate = 3-methyl-2-oxobutanoate + H2O
- LeuA, Isopropylmalate synthase (COG0119; EC 2.3.3.13): GL4_RS07815 (WP_045366415.1, 522 aa), GL4_RS11965 (WP_045367859.1, 533 aa)
  3-methyl-2-oxobutanoate + acetyl-CoA + H2O = (2S)-2-isopropylmalate + CoA + H(+)
- LeuC, 3-isopropylmalate dehydratase large subunit (COG0065; EC 4.2.1.33): GL4_RS00385 (WP_045363318.1, 468 aa)
  (2R,3S)-3-isopropylmalate = (2S)-2-isopropylmalate
- LeuD, 3-isopropylmalate dehydratase small subunit (COG0066; EC 4.2.1.33): GL4_RS00415 (WP_045363323.1, 201 aa)
  (2R,3S)-3-isopropylmalate = (2S)-2-isopropylmalate
- IlvE, Branched-chain amino acid aminotransferase (COG0115; EC 2.6.1.42): GL4_RS07880 (WP_045366441.1, 284 aa), GL4_RS08685 (WP_045366720.1, 607 aa), GL4_RS13010 (WP_045368156.1, 296 aa)
  L-leucine + 2-oxoglutarate = 4-methyl-2-oxopentanoate + L-glutamate
- AspB, Alanine aminotransferase (COG0436; EC 2.6.1.2): GL4_RS01675 (WP_045363858.1, 404 aa), GL4_RS08415 (WP_244462710.1, 385 aa), GL4_RS09760 (WP_045367015.1, 410 aa), GL4_RS12710 (WP_045368088.1, 400 aa)
  L-alanine + 2-oxoglutarate = pyruvate + L-glutamate
Not found in this genome: IlvA (COG1171), TyrB (COG1448)

Pathway or system: Isoleucine, leucine, valine biosynthesis.
